# Cysteine and methionine metabolism - Tsuneonella dongtanensis
KEGG pathway ado00270
Organism: Tsuneonella dongtanensis (Prokaryotes > Bacteria > Alphaproteobacteria > Tsuneonella)
The steps and any description are KEGG's general ones. This genome's genes are matched to them by orthology.
Class: Metabolism > Amino acid metabolism

Cysteine biosynthesis, serine => cysteine (module M00021, complete in this genome):
(1) L-Serine <=> O-Acetyl-L-serine. L-Serine + Acetyl-CoA <=> O-Acetyl-L-serine + CoA (R00586, EC 2.3.1.30). Catalysed by serine O-acetyltransferase: cysE_1 (A6F68_00423), cysE_2 (A6F68_01779).
(2) O-Acetyl-L-serine + Hydrogen sulfide => L-Cysteine. O-Acetyl-L-serine + Hydrogen sulfide <=> L-Cysteine + Acetate (R00897, EC 2.5.1.47). Catalysed by cysteine synthase: cysK_2 (A6F68_01978), cysK_1 (A6F68_01491).

Methionine biosynthesis, aspartate => homoserine => methionine (module M00017, partly present):
(1) L-Aspartate => 4-Phospho-L-aspartate. ATP + L-Aspartate <=> ADP + 4-Phospho-L-aspartate (R00480, EC 2.7.2.4). Catalysed by aspartate kinase: ask (A6F68_00774).
(2) 4-Phospho-L-aspartate => L-Aspartate 4-semialdehyde. L-Aspartate 4-semialdehyde + Orthophosphate + NADP+ <=> 4-Phospho-L-aspartate + NADPH + H+ (R02291, EC 1.2.1.11). Catalysed by aspartate-semialdehyde dehydrogenase: asd2 (A6F68_02390).
(3) L-Aspartate 4-semialdehyde <=> L-Homoserine. L-Homoserine + NAD+ <=> L-Aspartate 4-semialdehyde + NADH + H+ (R01773, EC 1.1.1.3). Catalysed by homoserine dehydrogenase: hom (A6F68_00593). Alternatively: L-Homoserine + NADP+ <=> L-Aspartate 4-semialdehyde + NADPH + H+ (R01775, EC 1.1.1.3). Catalysed by homoserine dehydrogenase: hom.
(4) L-Homoserine <=> O-Succinyl-L-homoserine. Succinyl-CoA + L-Homoserine <=> CoA + O-Succinyl-L-homoserine (R01777, EC 2.3.1.46). Catalysed by homoserine O-acetyltransferase/O-succinyltransferase: metX (A6F68_00752).
(5) O-Succinyl-L-homoserine => L-Cystathionine. Reaction R03260. No gene is listed for this step.
(6) From the product of step 3: L-Homoserine => O-Phospho-L-homoserine. Reaction R01771. No gene is listed for this step.
(7) O-Phospho-L-homoserine => L-Cystathionine. Reaction R13363. No gene is listed for this step.
(8) L-Cystathionine => L-Homocysteine. L-Cystathionine + H2O <=> L-Homocysteine + Ammonia + Pyruvate (R01286, EC 4.4.1.13). Catalysed by cysteine-S-conjugate beta-lyase: metC (A6F68_01527).
(9) L-Homocysteine => L-Methionine. 5-Methyltetrahydrofolate + L-Homocysteine <=> Tetrahydrofolate + L-Methionine (R00946, EC 2.1.1.13). Catalysed by 5-methyltetrahydrofolate--homocysteine methyltransferase: metH_1 (A6F68_02887), metH_2 (A6F68_02888).

Methionine degradation (module M00035, partly present):
(1) L-Methionine => S-Adenosyl-L-methionine. Orthophosphate + Diphosphate + S-Adenosyl-L-methionine <=> ATP + L-Methionine + H2O (R00177, EC 2.5.1.6). Catalysed by S-adenosylmethionine synthetase: metK (A6F68_00199).
(2) S-Adenosyl-L-methionine => S-Adenosyl-L-homocysteine. S-Adenosyl-L-methionine + DNA cytosine <=> S-Adenosyl-L-homocysteine + 5-Methylcytosine in DNA (R04858, EC 2.1.1.37). Catalysed by DNA (cytosine-5)-methyltransferase 1: dcm (A6F68_00134), aplIM (A6F68_02848), bspRIM (A6F68_01132), haeIIIM (A6F68_01133).
(3) S-Adenosyl-L-homocysteine => L-Homocysteine. S-Adenosyl-L-homocysteine + H2O <=> Adenosine + L-Homocysteine (R00192, EC 3.13.2.1). Catalysed by adenosylhomocysteinase: ahcY (A6F68_01914).
(4) L-Serine + L-Homocysteine => L-Cystathionine. Reaction R01290. No gene is listed for this step.

Further reactions:
- 5'-Methylthioadenosine => S-Methyl-5-thio-D-ribose 1-phosphate. 5'-Methylthioadenosine + Orthophosphate <=> Adenine + S-Methyl-5-thio-D-ribose 1-phosphate (R01402, EC 2.4.2.28). Catalysed by 5'-methylthioadenosine phosphorylase: mtnP (A6F68_02834); purine-nucleoside/S-methyl-5'-thioadenosine phosphorylase / adenosine deaminase: yfiH (A6F68_00614).
- 4-Methylthio-2-oxobutanoic acid => L-Methionine. 4-Methylthio-2-oxobutanoic acid + L-Glutamate <=> L-Methionine + 2-Oxoglutarate (R07396, EC 2.6.1.57). Catalysed by aromatic-amino-acid transaminase: aspC (A6F68_01138).
- L-Methionine => Methanethiol. L-Methionine + H2O <=> Methanethiol + Ammonia + 2-Oxobutanoate (R00654, EC 4.4.1.11). Catalysed by methionine-gamma-lyase: mdeA (A6F68_01688).
- L-Homoserine => O-Acetyl-L-homoserine. Acetyl-CoA + L-Homoserine <=> CoA + O-Acetyl-L-homoserine (R01776, EC 2.3.1.31). Catalysed by homoserine O-acetyltransferase/O-succinyltransferase: metX.
- 2-Oxobutanoate <=> (S)-2-Aminobutanoate. (S)-2-Aminobutanoate + 2-Oxoglutarate <=> 2-Oxobutanoate + L-Glutamate (R10991, EC 2.6.1.42). Catalysed by branched-chain amino acid aminotransferase: ilvE (A6F68_01742).
- (S)-2-Aminobutanoate => gamma-L-Glutamyl-L-2-aminobutyrate. ATP + L-Glutamate + (S)-2-Aminobutanoate <=> ADP + Orthophosphate + gamma-L-Glutamyl-L-2-aminobutyrate (R10993, EC 6.3.2.2). Catalysed by glutamate---cysteine ligase: gshA (A6F68_02746).
- gamma-L-Glutamyl-L-2-aminobutyrate => Ophthalmate. ATP + gamma-L-Glutamyl-L-2-aminobutyrate + Glycine <=> ADP + Orthophosphate + Ophthalmate (R10994, EC 6.3.2.3). Catalysed by glutathione synthase: gshB (A6F68_01994).
- O-Succinyl-L-homoserine => L-Homocysteine. O-Succinyl-L-homoserine + Hydrogen sulfide <=> L-Homocysteine + Succinate (R01288, EC 2.5.1.-). Catalysed by O-succinylhomoserine sulfhydrylase: metZ (A6F68_01258).
- L-Cysteine <=> Pyruvate. L-Cysteine + H2O <=> Hydrogen sulfide + Pyruvate + Ammonia (R00782, EC 4.4.1.13). Catalysed by cysteine-S-conjugate beta-lyase: metC.
- Mercaptopyruvate => Pyruvate. Mercaptopyruvate + Thioredoxin <=> Hydrogen sulfide + Pyruvate + Thioredoxin disulfide (R03105, EC 2.8.1.2). Catalysed by thiosulfate/3-mercaptopyruvate sulfurtransferase: sseA (A6F68_01528).
- L-Cystine => Thiocysteine. L-Cystine + H2O <=> Pyruvate + Ammonia + Thiocysteine (R02408, EC 4.4.1.13). Catalysed by cysteine-S-conjugate beta-lyase: metC.
- O-Phospho-L-serine <=> 3-Phosphonooxypyruvate. O-Phospho-L-serine + 2-Oxoglutarate <=> 3-Phosphonooxypyruvate + L-Glutamate (R04173, EC 2.6.1.52). Catalysed by phosphoserine aminotransferase: serC (A6F68_01540).
- 3-Phosphonooxypyruvate <=> 3-Phospho-D-glycerate. 3-Phospho-D-glycerate + NAD+ <=> 3-Phosphonooxypyruvate + NADH + H+ (R01513, EC 1.1.1.95). Catalysed by D-3-phosphoglycerate dehydrogenase / 2-oxoglutarate reductase: serA (A6F68_01541).
- O-Phospho-L-serine => L-Cysteine. O-Phospho-L-serine + Hydrogen sulfide <=> L-Cysteine + Orthophosphate (R07274, EC 2.5.1.47). Catalysed by cysteine synthase: cysK_2, cysK_1.
- L-Methionine S-oxide => L-Methionine. L-Methionine + Thioredoxin disulfide + H2O <=> L-Methionine S-oxide + Thioredoxin (R02025, EC 1.8.4.14). Catalysed by L-methionine (R)-S-oxide reductase: msrC (A6F68_00465).
- (2R)-3-Sulfolactate <=> 3-Sulfopyruvate. (2R)-3-Sulfolactate + NAD+ <=> 3-Sulfopyruvate + NADH + H+ (R07136, EC 1.1.1.37). Catalysed by malate dehydrogenase: mdh (A6F68_01317).

Modules complete in this genome:
- Cysteine biosynthesis, serine => cysteine (M00021)
